One subsystem of EMBL GEMs Massilia yuzhufengensis CGMCC 1 12041, a genome-scale metabolic model of Massilia yuzhufengensis CGMCC 1 12041: 3 reactions and 1 gene.
The model file names no subsystems; reactions are grouped by the subsystem or pathway that their identifiers have in BiGG, VMH, KEGG or MetaCyc, so a group may be only a fragment of its pathway.

- 2 Fe3+ [extracellular space] + Ubiquinol [cytosol] -> 2 Fe2+ [extracellular space] + 2 H+ [extracellular space] + Ubiquinone [cytosol]. Quinon:iron(III) oxidoreductase, no gene assigned.
- 2 H2 + NADP+ + Ferredoxin (oxidized form 4:2) <-> 3 H+ + NADPH + Ferredoxin (reduced form 4:2) in the cytosol. Ferredoxin NADPH linked hydrogenase, no gene assigned.
- 3 H+ [cytosol] + NADH [cytosol] + Ubiquinone [cytosol] -> NAD+ [cytosol] + 2 H+ [extracellular space] + Ubiquinol [cytosol]. NADH dehydrogenase, encoded by WP_091872030.1.

Subsystem: Energy Metabolism